# Solute transport > carrier-mediated transport > MFS superfamily

Organism: Brassica rapa
Source: MapMan bin assignment (PLAZA 5.0)

Solute transport > carrier-mediated transport > MFS superfamily > SP family (87):
BraA01t00210Z, BraA01t00310Z, BraA01t01223Z, BraA01t02017Z, BraA01t02249Z, BraA01t02849Z, BraA01t03558Z, BraA01t03560Z, BraA01t03564Z, BraA01t03565Z, BraA01t03566Z, BraA01t03641Z, BraA01t04459Z, BraA01t04495Z, BraA01t04498Z, BraA01t04594Z, BraA02t05354Z, BraA02t07013Z, BraA02t07515Z, BraA02t08833Z, BraA02t08836Z, BraA03t10086Z, BraA03t12203Z, BraA03t12308Z, BraA03t12491Z,
BraA03t12492Z, BraA03t12620Z, BraA03t13245Z, BraA03t13302Z, BraA03t13753Z, BraA03t13838Z, BraA03t14082Z, BraA03t15506Z, BraA04t18218Z, BraA04t18730Z, BraA05t19358Z, BraA05t20936Z, BraA05t21722Z, BraA05t21804Z, BraA05t22928Z, BraA05t23010Z, BraA05t23011Z, BraA05t23029Z, BraA06t23534Z, BraA06t23786Z, BraA06t23788Z, BraA06t23789Z, BraA06t23992Z, BraA06t24673Z, BraA06t24792Z,
BraA06t26597Z, BraA06t26601Z, BraA06t26682Z, BraA07t27935Z, BraA07t28216Z, BraA07t28254Z, BraA07t28255Z, BraA07t28259Z, BraA07t29360Z, BraA07t30279Z, BraA07t30537Z, BraA07t31017Z, BraA07t31623Z, BraA07t31798Z, BraA08t32839Z, BraA08t34189Z, BraA08t34418Z, BraA08t34856Z, BraA08t35400Z, BraA08t35402Z, BraA08t35477Z, BraA09t35811Z, BraA09t36228Z, BraA09t36742Z, BraA09t36837Z,
BraA09t37550Z, BraA09t38179Z, BraA09t39925Z, BraA09t41314Z, BraA09t41798Z, BraA09t41911Z, BraA09t41912Z, BraA10t42854Z, BraA10t43712Z, BraA10t44144Z, BraA10t44357Z, BraSC90t46702Z

Solute transport > carrier-mediated transport > MFS superfamily > nitrate transporter (NRT2) (10):
BraA01t02585Z, BraA01t02586Z, BraA02t05230Z, BraA06t25248Z, BraA06t25250Z, BraA08t35178Z, BraA09t41941Z, BraA09t41942Z, BraA10t43873Z, BraA10t43875Z

Solute transport > carrier-mediated transport > MFS superfamily > N-acetylglucosamine transporter (NGT) (1):
- BraA09t41383Z

Solute transport > carrier-mediated transport > MFS superfamily > organic anion transporter (OATP) (2):
BraA06t26062Z, BraA06t26184Z

Solute transport > carrier-mediated transport > MFS superfamily > iron-regulated metal cation transporter (FPN) (3):
BraA03t09505Z BraA05t19726Z BraA02t08870Z

Solute transport > carrier-mediated transport > MFS superfamily > ATP:ADP antiporter (NTT) (4):
BraA06t24330Z BraA07t30304Z BraA07t32038Z BraA08t35077Z

Solute transport > carrier-mediated transport > MFS superfamily > molybdate anion transporter (MOT2) (4):
- BraA09t41102Z
- BraA01t01857Z
- BraA01t01858Z
- BraA04t17387Z

Solute transport > carrier-mediated transport > MFS superfamily > anion transporter (Fabaceae-N70) (29):
BraA01t00345Z BraA08t33613Z BraA07t32017Z BraA06t27543Z BraA07t29578Z BraA10t44495Z BraA05t20082Z BraA02t06326Z BraA09t36750Z BraA04t18135Z BraA03t09976Z BraA05t19680Z BraA07t30562Z BraA04t18133Z BraA07t30316Z BraA05t20436Z BraA05t23211Z BraA04t17701Z BraA01t01085Z BraA06t24339Z BraA09t39008Z BraA03t11431Z BraA03t14276Z BraA07t30317Z BraA08t33425Z
BraA02t07932Z BraA06t24631Z BraA04t18447Z BraA04t17839Z

Solute transport > carrier-mediated transport > MFS superfamily > solute transporter (UNE2) (4):
BraA01t00200Z, BraA02t07206Z, BraA07t28004Z, BraA02t05024Z

Solute transport > carrier-mediated transport > MFS superfamily > DHA-1 family (15):
BraA01t01376Z, BraA02t05186Z, BraA02t05187Z, BraA02t07720Z, BraA03t09949Z, BraA03t09950Z, BraA03t13745Z, BraA05t21257Z, BraA07t28203Z, BraA08t33290Z, BraA09t36759Z, BraA09t36983Z, BraA09t37217Z, BraA09t38296Z, BraA10t44521Z

Solute transport > carrier-mediated transport > MFS superfamily > OCT family (15):
- BraA02t07282Z
- BraA08t35058Z
- BraA03t12953Z
- BraA07t31957Z
- BraA02t06905Z
- BraA02t07280Z
- BraA07t31958Z
- BraA07t31466Z
- BraA05t21695Z
- BraA07t30360Z
- BraA07t31953Z
- BraA06t24395Z
- BraA06t24396Z
- BraA02t06902Z
- BraA01t04082Z

Solute transport > carrier-mediated transport > MFS superfamily > sugar transporter (SUT/SUC) (12):
- BraA02t06797Z
- BraA02t08338Z
- BraA03t09622Z
- BraA03t15365Z
- BraA06t23880Z
- BraA06t27227Z
- BraA07t29181Z
- BraA07t30686Z
- BraA07t31370Z
- BraA09t39689Z
- BraA09t41869Z
- BraA10t45065Z

Solute transport > carrier-mediated transport > MFS superfamily > small solute transporter (BT1) (7):
BraA04t18062Z, BraA05t20282Z, BraA06t26505Z, BraA07t31698Z, BraA07t31980Z, BraA10t42569Z, BraA10t43316Z

Solute transport > carrier-mediated transport > MFS superfamily > phosphate transporter (PHT1) (31):
BraA09t37642Z, BraA05t19694Z, BraA04t18435Z, BraA09t37619Z, BraA07t30485Z, BraA02t07820Z, BraA09t40220Z, BraA02t07825Z, BraA07t31736Z, BraA02t07822Z, BraA05t19692Z, BraA03t11116Z, BraA07t31737Z, BraA06t27661Z, BraA06t27659Z, BraA09t37650Z, BraA06t24794Z, BraA08t34854Z, BraA02t07103Z, BraA09t37644Z, BraA05t19691Z, BraA02t07823Z, BraA04t18244Z, BraA04t16225Z, BraA07t31738Z,
BraA06t27660Z, BraA02t07821Z, BraA09t37648Z, BraA03t11410Z, BraA09t37643Z, BraA05t19693Z

Solute transport > carrier-mediated transport > MFS superfamily > phosphate transporter (PHT4) (8):
BraA02t05571Z BraA02t07876Z BraA03t12391Z BraA04t18386Z BraA05t20489Z BraA06t25135Z BraA06t27593Z BraA09t35708Z

Solute transport > carrier-mediated transport > MFS superfamily > organic phosphate/glycerol-3-phosphate permease (G3P) (9):
BraA08t33101Z, BraA06t25107Z, BraA01t00905Z, BraA01t01603Z, BraA07t28192Z, BraA02t06003Z, BraA03t14142Z, BraA02t08062Z, BraA08t33305Z

Solute transport > carrier-mediated transport > MFS superfamily > anion transporter (NRT1/PTR) (91):
BraA02t06680Z, BraA07t30677Z, BraA07t30678Z, BraA03t14363Z, BraA06t25049Z, BraA07t30771Z, BraA09t37808Z, BraA09t37425Z, BraA05t19775Z, BraA05t23193Z, BraA02t07986Z, BraA09t41340Z, BraA06t26708Z, BraA08t35219Z, BraA09t37809Z, BraA04t18550Z, BraA10t44677Z, BraA07t29868Z, BraA01t01241Z, BraA07t29100Z, BraA05t21594Z, BraA06t24246Z, BraA02t08820Z, BraA02t09176Z, BraA09t39704Z,
BraA07t31202Z, BraA06t25218Z, BraA07t31201Z, BraA02t07985Z, BraA06t27264Z, BraA01t02573Z, BraA03t11333Z, BraA02t08276Z, BraA03t11499Z, BraA08t34776Z, BraA09t41755Z, BraA07t29495Z, BraA09t40154Z, BraA07t31390Z, BraA06t25897Z, BraA02t06816Z, BraA09t38923Z, BraA07t30673Z, BraA08t34946Z, BraA07t29097Z, BraA09t40200Z, BraA02t04700Z, BraA06t23415Z, BraA08t34654Z, BraA01t03028Z,
BraA02t07989Z, BraA07t30674Z, BraA02t06818Z, BraA09t38817Z, BraA07t31200Z, BraA07t29188Z, BraA04t16261Z, BraA05t19169Z, BraA09t37810Z, BraA09t37973Z, BraA07t30676Z, BraA03t13546Z, BraA09t36950Z, BraA05t19759Z, BraA01t03700Z, BraA04t16278Z, BraA09t41563Z, BraA10t45395Z, BraA09t41341Z, BraA09t39705Z, BraA09t40176Z, BraA06t25891Z, BraA09t36430Z, BraA10t44445Z, BraA08t33484Z,
BraA10t44082Z, BraA01t02489Z, BraA09t37974Z, BraA01t03450Z, BraA01t03851Z, BraA05t21371Z, BraA08t34653Z, BraA02t06546Z, BraA07t29619Z, BraA06t25674Z, BraA02t05162Z, BraA06t24625Z, BraA05t22157Z, BraA07t30675Z, BraA02t06583Z, BraA07t30822Z

Identifier: 24.2.2
Parent bin: Solute transport > carrier-mediated transport
Child terms with annotated genes: Solute transport > carrier-mediated transport > MFS superfamily > SP family (87); Solute transport > carrier-mediated transport > MFS superfamily > nitrate transporter (NRT2) (10); Solute transport > carrier-mediated transport > MFS superfamily > N-acetylglucosamine transporter (NGT) (1); Solute transport > carrier-mediated transport > MFS superfamily > organic anion transporter (OATP) (2); Solute transport > carrier-mediated transport > MFS superfamily > iron-regulated metal cation transporter (FPN) (3); Solute transport > carrier-mediated transport > MFS superfamily > ATP:ADP antiporter (NTT) (4); Solute transport > carrier-mediated transport > MFS superfamily > molybdate anion transporter (MOT2) (4); Solute transport > carrier-mediated transport > MFS superfamily > anion transporter (Fabaceae-N70) (29); Solute transport > carrier-mediated transport > MFS superfamily > solute transporter (UNE2) (4); Solute transport > carrier-mediated transport > MFS superfamily > DHA-1 family (15); Solute transport > carrier-mediated transport > MFS superfamily > OCT family (15); Solute transport > carrier-mediated transport > MFS superfamily > sugar transporter (SUT/SUC) (12); Solute transport > carrier-mediated transport > MFS superfamily > small solute transporter (BT1) (7); Solute transport > carrier-mediated transport > MFS superfamily > phosphate transporter (PHT1) (31); Solute transport > carrier-mediated transport > MFS superfamily > phosphate transporter (PHT4) (8); Solute transport > carrier-mediated transport > MFS superfamily > organic phosphate/glycerol-3-phosphate permease (G3P) (9); Solute transport > carrier-mediated transport > MFS superfamily > anion transporter (NRT1/PTR) (91)
